D-Amino acid metabolism - Dehalobacter restrictus
KEGG pathway drs00470
Organism: Dehalobacter restrictus (Prokaryotes > Bacteria > Clostridia > Dehalobacter)
Genes are placed on KEGG's reference pathway by orthology. The organism may not use every step.
Class: Metabolism > Metabolism of other amino acids

[Reactions]
L-Alanine <=> D-Alanine (R00401, EC 5.1.1.1). Catalysed by alanine racemase: DEHRE_12075, DEHRE_14340.
D-Alanine => D-Alanyl-D-alanine. ATP + 2 D-Alanine <=> ADP + Orthophosphate + D-Alanyl-D-alanine (R01150, EC 6.3.2.4). Catalysed by D-alanine-D-alanine ligase: DEHRE_07440.
D-Glutamate => UDP-N-acetylmuramoyl-L-alanyl-D-glutamate. ATP + UDP-N-acetylmuramoyl-L-alanine + D-Glutamate <=> ADP + Orthophosphate + UDP-N-acetylmuramoyl-L-alanyl-D-glutamate (R02783, EC 6.3.2.9). Catalysed by UDP-N-acetylmuramoylalanine--D-glutamate ligase: DEHRE_11275.
L-Glutamate <=> D-Glutamate (R00260, EC 5.1.1.3). Catalysed by glutamate racemase: DEHRE_12405.
LL-2,6-Diaminoheptanedioate <=> meso-2,6-Diaminoheptanedioate (R02735, EC 5.1.1.7). Catalysed by diaminopimelate epimerase: DEHRE_11100.
meso-2,6-Diaminoheptanedioate => L-Lysine. meso-2,6-Diaminoheptanedioate <=> L-Lysine + CO2 (R00451, EC 4.1.1.20). Catalysed by diaminopimelate decarboxylase: DEHRE_06955.
